Coenzyme A biosynthesis in Aeromonas hydrophila

Class: Cofactor biosynthesis. Proteins placed by automatic annotation (unreviewed entries).

Sub-pathway: CoA from (R)-pantothenate
Step 4 of 5: pantetheine-phosphate adenylyltransferase (EC 2.7.7.3). Genes: coaD (B2KYN8)
  (R)-4'-phosphopantetheine + ATP + H(+) = 3'-dephospho-CoA + diphosphate [RHEA:19801]
